L-serine biosynthesis in Rhodococcus oxybenzonivorans

Class: Amino-acid biosynthesis. Proteins placed by automatic annotation (unreviewed entries).

Sub-pathway: L-serine from 3-phospho-D-glycerate
Step 1 of 3: phosphoglycerate dehydrogenase (EC 1.1.1.95); 2-oxoglutarate reductase (EC 1.1.1.399). Genes: CBI38_18330 (A0A2S2BX54), CBI38_36030 (A0A2S2C7F7)
  (2R)-3-phosphoglycerate + NAD(+) = 3-phosphooxypyruvate + NADH + H(+) [RHEA:12641]
  (R)-2-hydroxyglutarate + NAD(+) = 2-oxoglutarate + NADH + H(+) [RHEA:49612]
Step 2 of 3: phosphoserine transaminase (EC 2.6.1.52). Genes: serC (CBI38_06545, A0A2S2BRM7)
  O-phospho-L-serine + 2-oxoglutarate = 3-phosphooxypyruvate + L-glutamate [RHEA:14329]
  4-(phosphooxy)-L-threonine + 2-oxoglutarate = (R)-3-hydroxy-2-oxo-4-phosphooxybutanoate + L-glutamate [RHEA:16573]
Step 3 of 3: phosphoserine phosphatase (EC 3.1.3.3). Genes: CBI38_18545 (A0A2S2BXG0)
  O-phospho-L-serine + H2O = L-serine + phosphate [RHEA:21208]
  O-phospho-D-serine + H2O = D-serine + phosphate [RHEA:24873]
